Cellular respiration > tricarboxylic acid cycle > mitochondrial NAD-dependent malic enzyme
Aegilops tauschii, MapMan bin assignment (PLAZA 5.0)

Identifier: 2.3.9
Parent bin: Cellular respiration > tricarboxylic acid cycle

Genes assigned to this bin (1):
- AET2Gv20530000
